Organism: Digitaria exilis. Proteins placed by automatic annotation (unreviewed entries).

Member: 3-hydroxyisobutyrate dehydrogenase (EC 1.1.1.31). Genes: HU200_043030 (A0A835B404), HU200_060551 (A0A835DXF4), HU200_059201 (A0A835E2Z1)
  3-hydroxy-2-methylpropanoate + NAD(+) = 2-methyl-3-oxopropanoate + NADH + H(+) [RHEA:17681]

Pathway: L-valine degradation (amino-acid degradation) in Digitaria exilis.
